MapMan bin: Photosynthesis > calvin cycle > ribulose-1,5-bisphosphat carboxylase/oxygenase (RuBisCo) activity > RuBisCo regulation
Species: Oryza sativa Japonica Group
Database: MapMan bin assignment (MapMan store resource 541)
Identifier: 1.2.1.3
Parent bin: Photosynthesis > calvin cycle > ribulose-1,5-bisphosphat carboxylase/oxygenase (RuBisCo) activity
Child terms with annotated genes: Photosynthesis > calvin cycle > ribulose-1,5-bisphosphat carboxylase/oxygenase (RuBisCo) activity > RuBisCo regulation > lysine N-methyltransferase (RbcMT) (2); Photosynthesis > calvin cycle > ribulose-1,5-bisphosphat carboxylase/oxygenase (RuBisCo) activity > RuBisCo regulation > ATP-dependent activase (RCA) (1); Photosynthesis > calvin cycle > ribulose-1,5-bisphosphat carboxylase/oxygenase (RuBisCo) activity > RuBisCo regulation > xylulose-1,5-bisphosphate phosphatase (CbbY) (1); Photosynthesis > calvin cycle > ribulose-1,5-bisphosphat carboxylase/oxygenase (RuBisCo) activity > RuBisCo regulation > carboxy-D-arabinitol-1-phosphatase (CA1PP) (1); Photosynthesis > calvin cycle > ribulose-1,5-bisphosphat carboxylase/oxygenase (RuBisCo) activity > RuBisCo regulation > rbcL-mRNA stability factor (MRL1) (1)

Photosynthesis > calvin cycle > ribulose-1,5-bisphosphat carboxylase/oxygenase (RuBisCo) activity > RuBisCo regulation > lysine N-methyltransferase (RbcMT) (2):
LOC4330582 LOC9266797

Photosynthesis > calvin cycle > ribulose-1,5-bisphosphat carboxylase/oxygenase (RuBisCo) activity > RuBisCo regulation > ATP-dependent activase (RCA) (1):
LOC4351224

Photosynthesis > calvin cycle > ribulose-1,5-bisphosphat carboxylase/oxygenase (RuBisCo) activity > RuBisCo regulation > xylulose-1,5-bisphosphate phosphatase (CbbY) (1):
- LOC4333266 (CBBY-like protein)

Photosynthesis > calvin cycle > ribulose-1,5-bisphosphat carboxylase/oxygenase (RuBisCo) activity > RuBisCo regulation > carboxy-D-arabinitol-1-phosphatase (CA1PP) (1):
LOC4349782

Photosynthesis > calvin cycle > ribulose-1,5-bisphosphat carboxylase/oxygenase (RuBisCo) activity > RuBisCo regulation > rbcL-mRNA stability factor (MRL1) (1):
- LOC4348208 (pentatricopeptide repeat-containing protein MRL1, chloroplastic)
